Sterol Biosynthesis in Atopostipes suicloacalis DSM 15692
Subsystem of EMBL GEMs Atopostipes suicloacalis DSM 15692, a genome-scale metabolic model of Atopostipes suicloacalis DSM 15692. It holds 6 reactions and 3 genes.
The model file names no subsystems; reactions are grouped by the subsystem or pathway that their identifiers have in BiGG, VMH, KEGG or MetaCyc, so a group may be only a fragment of its pathway.

- ATP + R Mevalonate => ADP + H+ + R 5 Phosphomevalonate in the cytosol. Mevalonate kinase  atp (EC 2.7.1.36), encoded by WP_073297955.1.
- ATP + R 5 Phosphomevalonate => ADP + R 5 Diphosphomevalonate in the cytosol. Phosphomevalonate kinase (EC 2.7.4.2), encoded by WP_084136943.1.
- ATP + R 5 Diphosphomevalonate => ADP + CO2 + Isopentenyl diphosphate + Phosphate in the cytosol. Diphosphomevalonate decarboxylase (EC 4.1.1.33), encoded by WP_073297953.1.
- CTP + R Mevalonate => CDP + H+ + R 5 Phosphomevalonate in the cytosol. Mevalonate kinase  ctp (EC 2.7.1.36), encoded by WP_073297955.1.
- GTP + R Mevalonate => GDP + H+ + R 5 Phosphomevalonate in the cytosol. Mevalonate kinase  gtp (EC 2.7.1.36), encoded by WP_073297955.1.
- UTP + R Mevalonate => H+ + UDP + R 5 Phosphomevalonate in the cytosol. Mevalonate kinase  utp (EC 2.7.1.36), encoded by WP_073297955.1.

Genes: WP_073297953.1, WP_073297955.1, WP_084136943.1